Ubiquinone and other terpenoid-quinone biosynthesis in Enhydrobacter aerosaccus ATCC 27094
Subsystem of AGORA2 Enhydrobacter aerosaccus ATCC 27094, a genome-scale metabolic model of Enhydrobacter aerosaccus ATCC 27094, version 2.01. It holds 18 reactions and 9 genes.

1. oxidoreductase, EC 1.14.13.-
   2-Octaprenyl-3-methyl-6-methoxy-1,4-benzoquinone + NADPH + O2 -> H2O + NADP+ + 2-Octaprenyl-3-methyl-5-hydroxy-6-methoxy-1,4-benzoquinone  (cytosol)
   Genes: Enhydrobacter_aerosaccus_ATCC_27094__.RAST.CDS.6618 or Enhydrobacter_aerosaccus_ATCC_27094__.RAST.CDS.1523

2. 3-demethylubiquinone-9 3-o-methyltransferase, EC 2.1.1.64
   S-Adenosyl-L-methionine + 2-Octaprenyl-3-methyl-5-hydroxy-6-methoxy-1,4-benzoquinone <-> S-Adenosyl-L-homocysteine + Ubiquinone-8  (cytosol)
   Genes: Enhydrobacter_aerosaccus_ATCC_27094__.RAST.CDS.5848

3. S-adenosylmethione:2-demthylmenaquinone methyltransferase (menaquinone 7), reversed, EC 2.1.1.163
   S-Adenosyl-L-homocysteine + H+ + Menaquinone 7 -> 2-Demethylmenaquinone 7 + S-Adenosyl-L-methionine  (cytosol)

4. 1,4-dihydroxy-2-naphthoate polyprenyltransferase, EC 2.5.1.74
   2-Demethylmenaquinone 7 + CO2 + NADH + Diphosphate -> 1,4-Dihydroxy-2-naphthoate + all-trans-Heptaprenyl diphosphate + NAD+  (cytosol)

5. 1,4-dihydroxy-2-naphthoate octaprenyltransferase, EC 2.5.1.74
   1,4-Dihydroxy-2-naphthoate + H+ + all-trans-Octaprenyl diphosphate -> 2-Demethylmenaquinol 8 + CO2 + Diphosphate  (cytosol)

6. S-adenosylmethione:2-demthylmenaquinole methyltransferase (menaquinone 8), EC 2.1.1.163
   2-Demethylmenaquinol 8 + S-Adenosyl-L-methionine -> S-Adenosyl-L-homocysteine + H+ + Menaquinol 8  (cytosol)

7. 3-Dimethylubiquinonol 3-methyltransferase, EC 2.1.1.64
   2-Octaprenyl-3-methyl-5-hydroxy-6-methoxy-1,4-benzoquinol + S-Adenosyl-L-methionine -> S-Adenosyl-L-homocysteine + H+ + Ubiquinol-8  (cytosol)

8. 2-octaprenyl-6-hydroxyphenol methylase, EC 2.1.1.222, 2.1.1.64
   2-Octaprenyl-6-hydroxyphenol + S-Adenosyl-L-methionine -> 2-Octaprenyl-6-methoxyphenol + S-Adenosyl-L-homocysteine + H+  (cytosol)
   Genes: Enhydrobacter_aerosaccus_ATCC_27094__.RAST.CDS.5848

9. 2-octaprenyl-6-methoxyphenol hydroxylase (anaerobic), EC 1.14.13.-
   2-Octaprenyl-6-methoxyphenol + 2 ATP + 3 H2O + NAD+ -> 2-Octaprenyl-6-methoxy-1,4-benzoquinol + 2 ADP + 3 H+ + NADH + 2 phosphate  (cytosol)

10. 2-Octaprenyl-6-methoxy-benzoquinol methylase, EC 2.1.1.201
   2-Octaprenyl-6-methoxy-1,4-benzoquinol + S-Adenosyl-L-methionine -> 2-Octaprenyl-3-methyl-6-methoxy- 1,4-benzoquinol + S-Adenosyl-L-homocysteine + H+  (cytosol)

11. 2-Octaprenyl-3-methyl-6-methoxy-1,4-benzoquinol hydroxylase (anaerobic), EC 1.14.13.-
   2-Octaprenyl-3-methyl-6-methoxy- 1,4-benzoquinol + 2 ATP + 3 H2O + NAD+ -> 2-Octaprenyl-3-methyl-5-hydroxy-6-methoxy-1,4-benzoquinol + 2 ADP + 3 H+ + NADH + 2 phosphate  (cytosol)

12. Chorismate pyruvate lyase, EC 4.1.3.40
   chorismate -> 4-hydroxybenzoate + Pyruvate  (cytosol)

13. Hydroxybenzoate octaprenyltransferase, EC 2.5.1.39
   4-hydroxybenzoate + all-trans-Octaprenyl diphosphate -> 3-Octaprenyl-4-hydroxybenzoate + Diphosphate  (cytosol)
   Genes: Enhydrobacter_aerosaccus_ATCC_27094__.RAST.CDS.1309

14. Octaprenyl-hydroxybenzoate decarboxylase, EC 4.1.1.-
   3-Octaprenyl-4-hydroxybenzoate + H+ -> 2-Octaprenylphenol + CO2  (cytosol)
   Genes: Enhydrobacter_aerosaccus_ATCC_27094__.RAST.CDS.1304 or Enhydrobacter_aerosaccus_ATCC_27094__.RAST.CDS.4460

15. R04987, EC 1.14.13.-
   2-Octaprenylphenol + H+ + NADPH + O2 -> 2-Octaprenyl-6-hydroxyphenol + H2O + NADP+  (cytosol)
   Genes: Enhydrobacter_aerosaccus_ATCC_27094__.RAST.CDS.3080

16. 2-Octaprenylphenol hydroxylase (anaerobic)
   2-Octaprenylphenol + 2 ATP + 3 H2O + NAD+ -> 2-Octaprenyl-6-hydroxyphenol + 2 ADP + 3 H+ + NADH + 2 phosphate  (cytosol)

17. 1,4-dihydroxy-2-naphthoyl-CoA synthase
   H+ + O-Succinylbenzoyl-CoA -> 1,4-Dihydroxy-2-naphthoyl-CoA + H2O  (cytosol)
   Genes: Enhydrobacter_aerosaccus_ATCC_27094__.RAST.CDS.3731 or Enhydrobacter_aerosaccus_ATCC_27094__.RAST.CDS.3704

18. naphthoate synthase, EC 4.1.3.36
   O-Succinylbenzoyl-CoA -> CoA + 1,4-Dihydroxy-2-naphthoate  (cytosol)
   Genes: Enhydrobacter_aerosaccus_ATCC_27094__.RAST.CDS.3704 or Enhydrobacter_aerosaccus_ATCC_27094__.RAST.CDS.3731